Organism: Mycobacterium sinensis. Proteins placed by automatic annotation (unreviewed entries).

Sub-pathway: sirohydrochlorin from precorrin-2
Step 1 of 1: precorrin-2 dehydrogenase (EC 1.3.1.76). Genes: cysG (JDM601_2571, F5YWW6)
  precorrin-2 + NAD(+) = sirohydrochlorin + NADH + 2 H(+) [RHEA:15613]

Pathway: siroheme biosynthesis (porphyrin-containing compound metabolism) in Mycobacterium sinensis.
